acyl carrier protein metabolism

Organism: Drosophila melanogaster
Source: FlyCyc (gene list; steps from MetaCyc) (computationally predicted pathway/genome database)

Reaction steps:
1. all holo-acyl carrier proteins + H2O => 4'-phosphopantetheine + all apo-acyl carrier proteins + H+ (EC 3.1.4.14; 3.1.4.14-RXN)
   follows step 2
2. all apo-acyl carrier proteins + coenzyme A => adenosine 3',5'-bisphosphate + all holo-acyl carrier proteins + H+ (EC 2.7.8.7; HOLO-ACP-SYNTH-RXN)

Identifier: PWY-6012
Synonyms: [acp] metabolism; ACP metabolism; ACP metab
Pathway class: Protein Modification
Expected taxonomic range: Bacteria
References: PMID 12815048, 16107329

Summary (from the reference record of this pathway):
All polyketide synthases, fatty-acid synthases and non-ribosomal peptide synthases require post-translational modification of their constituent acyl-carrier-protein (ACP) domains to become catalytically active. The inactive apo-proteins are converted into their active holo-forms by transfer of the 4'-phosphopantetheine moiety of coenzyme A to the side chain hydroxy group of a conserved serine residue in each ACP domain.

The human L-aminoadipate-semialdehyde dehydrogenase-phosphopantetheinyl transferase enzyme can activate both the ACP domain of the human cytosolic multifunctional fatty acid synthase and that associated with human mitochondria as well as peptidyl-carrier and acyl-carrier proteins from prokaryotes [PMID 12815048]. In yeast, on the other hand, three different enzymes catalyze the activation of different ACP proteins.

Removal of the 4-phosphopantetheinyl moiety from holo-ACP is carried out by EC 3.1.4.14, acyl carrier protein phosphodiesterase. The enzyme from Escherichia coli has been characterized, and found not to be essential for growth. Its physiological role of is unknown [PMID 16107329].
